MapMan bin: Cytoskeleton organisation > microfilament network > actin polymerisation > SCAR/WAVE ARP2/3-activating complex > component PIROGI
Species: Citrus clementina
Database: MapMan bin assignment (PLAZA 5.0)
Identifier: 20.2.2.2.1
Parent bin: Cytoskeleton organisation > microfilament network > actin polymerisation > SCAR/WAVE ARP2/3-activating complex

Genes assigned to this bin (1):
- LOC112095420 (protein PIR-like)
